A KEGG organism pathway
Organism: Komagataella phaffii (Eukaryotes > Fungi > Ascomycetes > Pichiomycetes)
Derived from the reference map by orthology, which does not show that the pathway is active here.

Genes
- PAS_chr2-1_0277: TFIIA large subunit [K03122]
- PAS_chr1-4_0121: Transcription initiation factor IIA small subunit [K03123]
- PAS_chr1-1_0059: Transcription factor TFIIB, a general transcription factor [K03124]
- PAS_chr1-4_0183: TATA-binding protein, general transcription factor [K03120]
- PAS_chr1-4_0012: TFIID subunit (145 kDa) [K23358; EC 2.3.1.48]
- PAS_chr2-2_0295: TFIID subunit (150 kDa), involved in RNA polymerase II transcription initiation [K03128]
- PAS_FragD_0016: TFIID subunit (67 kDa), involved in RNA polymerase II transcription initiation [K03132]
- PAS_chr2-1_0838: hypothetical protein [K14649]
- PAS_chr1-4_0318: Transcription initiation factor TFIID subunit 3 [K14650]
- PAS_chr1-4_0182: Subunit (145 kDa) of TFIID and SAGA complexes [K03134]
- PAS_chr3_0453: Subunit (90 kDa) of TFIID and SAGA complexes [K03130]
- PAS_chr2-1_0588: Subunit (61/68 kDa) of TFIID and SAGA complexes [K03126]
- PAS_chr1-1_0095: Subunit (60 kDa) of TFIID and SAGA complexes [K03131]
- PAS_chr2-1_0142: Subunit (17 kDa) of TFIID and SAGA complexes, involved in RNA polymerase II transcription initiation [K03133]
- PAS_chr1-4_0265: hypothetical protein [K03140]
- PAS_chr2-2_0231: hypothetical protein [K03135]
- PAS_chr1-1_0012: TFIID subunit (19 kDa), involved in RNA polymerase II transcription initiation [K03127]
- PAS_chr1-1_0082: RNA-binding protein that carries poly(A)+ mRNA from the nucleus into the cytoplasm [K14651]
- PAS_chr3_0178: TFIIE large subunit [K03136]
- PAS_chr3_0737: TFIIE small subunit, involved in RNA polymerase II transcription initiation [K03137]
- PAS_chr4_0518: TFIIF (Transcription Factor II) largest subunit [K03138]
- PAS_chr1-4_0679: hypothetical protein [K03139; EC 5.6.2.-]
- PAS_chr4_0745: Subunit of TFIIH and nucleotide excision repair factor 3 complexes [K03141]
- PAS_chr1-4_0245: Component of the core form of RNA polymerase transcription factor TFIIH [K03142]
- PAS_chr2-1_0043: Subunit of TFIIH complex, involved in transcription initiation, similar to 34 kDa subunit of human T [K03143]
- PAS_chr4_0238: Subunit of TFIIH and nucleotide excision repair factor 3 complexes [K03144]
- PAS_chr1-4_0204: Component of the holoenzyme form of RNA polymerase transcription factor TFIIH [K10843; EC 5.6.2.4]
- PAS_chr2-1_0797: 5' to 3' DNA helicase, involved in nucleotide excision repair and transcription [K10844; EC 5.6.2.3]
- PAS_chr4_0061: Component of the RNA polymerase II general transcription and DNA repair factor TFIIH [K10845]
- PAS_chr2-2_0041: Serine/threonine protein kinase, subunit of the transcription factor TFIIH [K02202; EC 2.7.11.22, 2.7.11.23]
- PAS_chr4_0204: Subunit of TFIIH and nucleotide excision repair factor 3 complexes [K10842]
- PAS_chr3_0575: Cyclin associated with protein kinase Kin28p [K06634]

Name of this pathway: Basal transcription factors - Komagataella phaffii
KEGG pathway ppa03022
Class: Genetic Information Processing > Transcription

Related pathways
- RNA polymerase; Nucleotide excision repair
